Terpenoid backbone biosynthesis - Fontisphaera persica
KEGG pathway fpes00900
Organism: Fontisphaera persica (Prokaryotes > Bacteria > Verrucomicrobiota > Fontisphaera)
Derived from the reference map by orthology, which does not show that the pathway is active here.
Class: Metabolism > Metabolism of terpenoids and polyketides

## C5 isoprenoid biosynthesis, non-mevalonate pathway (module M00096, partly present)
(1) D-Glyceraldehyde 3-phosphate + Pyruvate <=> 1-Deoxy-D-xylulose 5-phosphate. Pyruvate + D-Glyceraldehyde 3-phosphate <=> 1-Deoxy-D-xylulose 5-phosphate + CO2 (R05636, EC 2.2.1.7). Catalysed by 1-deoxy-D-xylulose-5-phosphate synthase: dxs (NXS98_06530).
(2) 1-Deoxy-D-xylulose 5-phosphate => 2-C-Methyl-D-erythritol 4-phosphate. 2-C-Methyl-D-erythritol 4-phosphate + NADP+ <=> 1-Deoxy-D-xylulose 5-phosphate + NADPH + H+ (R05688, EC 1.1.1.267). Catalysed by 1-deoxy-D-xylulose-5-phosphate reductoisomerase: NXS98_05430.
(3) 2-C-Methyl-D-erythritol 4-phosphate => 4-(Cytidine 5'-diphospho)-2-C-methyl-D-erythritol. 2-C-Methyl-D-erythritol 4-phosphate + CTP <=> 4-(Cytidine 5'-diphospho)-2-C-methyl-D-erythritol + Diphosphate (R05633, EC 2.7.7.60). Catalysed by 2-C-methyl-D-erythritol 4-phosphate cytidylyltransferase: ispD (NXS98_07825).
(4) 4-(Cytidine 5'-diphospho)-2-C-methyl-D-erythritol => 2-Phospho-4-(cytidine 5'-diphospho)-2-C-methyl-D-erythritol. 4-(Cytidine 5'-diphospho)-2-C-methyl-D-erythritol + ATP <=> 2-Phospho-4-(cytidine 5'-diphospho)-2-C-methyl-D-erythritol + ADP (R05634, EC 2.7.1.148). Catalysed by 4-diphosphocytidyl-2-C-methyl-D-erythritol kinase: ispE (NXS98_11840).
(5) 2-Phospho-4-(cytidine 5'-diphospho)-2-C-methyl-D-erythritol => 2-C-Methyl-D-erythritol 2,4-cyclodiphosphate. 2-Phospho-4-(cytidine 5'-diphospho)-2-C-methyl-D-erythritol <=> 2-C-Methyl-D-erythritol 2,4-cyclodiphosphate + CMP (R05637, EC 4.6.1.12). Catalysed by 2-C-methyl-D-erythritol 2,4-cyclodiphosphate synthase: ispF (NXS98_03145).
(6) 2-C-Methyl-D-erythritol 2,4-cyclodiphosphate => 1-Hydroxy-2-methyl-2-butenyl 4-diphosphate. 2-C-Methyl-D-erythritol 2,4-cyclodiphosphate + 2 Reduced ferredoxin <=> 1-Hydroxy-2-methyl-2-butenyl 4-diphosphate + H2O + 2 Oxidized ferredoxin (R08689, EC 1.17.7.1). Catalysed by (E)-4-hydroxy-3-methylbut-2-enyl-diphosphate synthase: ispG (NXS98_07010). Alternatively: 1-Hydroxy-2-methyl-2-butenyl 4-diphosphate + H2O + Oxidized flavodoxin <=> 2-C-Methyl-D-erythritol 2,4-cyclodiphosphate + Reduced flavodoxin (R10859, EC 1.17.7.3). Catalysed by (E)-4-hydroxy-3-methylbut-2-enyl-diphosphate synthase: ispG.
(7) 1-Hydroxy-2-methyl-2-butenyl 4-diphosphate => Isopentenyl diphosphate. 1-Hydroxy-2-methyl-2-butenyl 4-diphosphate + 2 Reduced ferredoxin + 2 H+ <=> Isopentenyl diphosphate + 2 Oxidized ferredoxin + H2O (R05884, EC 1.17.7.4). Catalysed by 4-hydroxy-3-methylbut-2-en-1-yl diphosphate reductase: ispH (NXS98_03090), NXS98_04610.
(8) Isopentenyl diphosphate <=> Dimethylallyl diphosphate. Reaction R01123. No gene is listed for this step.

## C10-C20 isoprenoid biosynthesis, bacteria (module M00364, partly present)
(1) Dimethylallyl diphosphate + Isopentenyl diphosphate => Geranyl diphosphate. Dimethylallyl diphosphate + Isopentenyl diphosphate <=> Diphosphate + Geranyl diphosphate (R01658, EC 2.5.1.1). Catalysed by geranylgeranyl diphosphate synthase, type II: NXS98_03005.
(2) Geranyl diphosphate + Isopentenyl diphosphate => trans,trans-Farnesyl diphosphate. Geranyl diphosphate + Isopentenyl diphosphate <=> Diphosphate + trans,trans-Farnesyl diphosphate (R02003, EC 2.5.1.10). Catalysed by geranylgeranyl diphosphate synthase, type II: NXS98_03005.
(3) trans,trans-Farnesyl diphosphate + Isopentenyl diphosphate => Geranylgeranyl diphosphate. trans,trans-Farnesyl diphosphate + Isopentenyl diphosphate <=> Diphosphate + Geranylgeranyl diphosphate (R02061, EC 2.5.1.29). Catalysed by geranylgeranyl diphosphate synthase, type II: NXS98_03005.

## Further reactions
trans-Anhydromevalonate 5-phosphate => Isopentenyl phosphate. trans-Anhydromevalonate 5-phosphate <=> Isopentenyl phosphate + CO2 (R12895, EC 4.1.1.126). Catalysed by flavin prenyltransferase: NXS98_05845.
1-Hydroxy-2-methyl-2-butenyl 4-diphosphate => Dimethylallyl diphosphate. Dimethylallyl diphosphate + 2 Oxidized ferredoxin + H2O <=> 1-Hydroxy-2-methyl-2-butenyl 4-diphosphate + 2 Reduced ferredoxin + 2 H+ (R08210, EC 1.17.7.4). Catalysed by 4-hydroxy-3-methylbut-2-en-1-yl diphosphate reductase: ispH, NXS98_04610.
trans,trans-Farnesyl diphosphate => di-trans,poly-cis-Undecaprenyl diphosphate. trans,trans-Farnesyl diphosphate + 8 Isopentenyl diphosphate <=> di-trans,poly-cis-Undecaprenyl diphosphate + 8 Diphosphate (R06447, EC 2.5.1.31). Catalysed by undecaprenyl diphosphate synthase: NXS98_02030.
trans,trans-Farnesyl diphosphate => all-trans-Octaprenyl diphosphate. trans,trans-Farnesyl diphosphate + 5 Isopentenyl diphosphate <=> all-trans-Octaprenyl diphosphate + 5 Diphosphate (R09248, EC 2.5.1.90). Catalysed by octaprenyl-diphosphate synthase: NXS98_07815.
